Dafachronic acid biosynthesis in Tyto alba

Class: Steroid hormone biosynthesis. Proteins placed by automatic annotation (unreviewed entries).

Member: cholesterol 7-desaturase (EC 1.14.19.21). Genes: N341_06992 (A0A093F4S7)
  cholesterol + NADPH + O2 + H(+) = 7-dehydrocholesterol + NADP(+) + 2 H2O [RHEA:45024]
  cholesterol + NADH + O2 + H(+) = 7-dehydrocholesterol + NAD(+) + 2 H2O [RHEA:51644]
